AGORA2 Paeniclostridium sordellii W2945: Glycerophospholipid metabolism (part 2 of 2)
Organism: Paeniclostridium sordellii W2945
148 reactions and 20 genes.
Reactions are grouped by the subsystem they have in other AGORA2 strains.

74. anteisoheptadecanoyl-CDPdiacylglycerol-serine O-phosphatidyltransferase, EC 2.7.8.8
   CDP-1,2-dianteisoheptadecanoylglycerol (14-methyl-hexadecanoyl, anteiso-C17) + L-serine => CMP + H+ + Phosphatidylserine (14-methyl-hexadecanoyl, anteiso-C17)  (cytoplasm)

75. anteisoheptadecanoyl-phosphatidylserine decarboxylase, EC 4.1.1.65
   H+ + Phosphatidylserine (14-methyl-hexadecanoyl, anteiso-C17) => CO2 + Phosphatidylethanolamine (14-methyl-hexadecanoyl, anteiso-C17)  (cytoplasm)

76. isotetradecanoyl-glycerol-3-phosphate O-acyltransferase, EC 2.3.1.15
   Glycerol 3-phosphate + H+ + fa1coa,Iso-C14:0 CoA Isotetradecanoyl-CoA => 1-isotetradecanoyl-sn-glycerol 3-phosphate (12-methyl-tridecanoyl, iso-C14) + CoA  (cytoplasm)
   Genes: Paeniclostridium_sordellii_W2945__.RAST.CDS.2224 and Paeniclostridium_sordellii_W2945__.RAST.CDS.2277

77. isotetradecanoyl-1-acylglycerol-3-phosphate O-acyltransferase, EC 2.3.1.51
   1-isotetradecanoyl-sn-glycerol 3-phosphate (12-methyl-tridecanoyl, iso-C14) + fa1coa,Iso-C14:0 CoA Isotetradecanoyl-CoA => CoA + H+ + 1,2-diisotetradecanoyl-sn-glycerol 3-phosphate (12-methyl-tridecanoyl, iso-C14)  (cytoplasm)
   Genes: Paeniclostridium_sordellii_W2945__.RAST.CDS.1476 or Paeniclostridium_sordellii_W2945__.RAST.CDS.1442

78. isotetradecanoyl-phosphatidate cytidylyltransferase, EC 2.7.7.41
   CTP + H+ + 1,2-diisotetradecanoyl-sn-glycerol 3-phosphate (12-methyl-tridecanoyl, iso-C14) => CDP-1,2-diisotetradecanoylglycerol (12-methyl-tridecanoyl, iso-C14) + Diphosphate  (cytoplasm)
   Genes: Paeniclostridium_sordellii_W2945__.RAST.CDS.1839

79. isotetradecanoyl-CDPdiacylglycerolsn-glycerol-3-phosphate 3-phosphatidyltransferase, EC 2.7.8.5
   CDP-1,2-diisotetradecanoylglycerol (12-methyl-tridecanoyl, iso-C14) + Glycerol 3-phosphate => CMP + H+ + Phosphatidylglycerophosphate (12-methyltridecanoyl, iso-C14)  (cytoplasm)
   Genes: Paeniclostridium_sordellii_W2945__.RAST.CDS.385 or Paeniclostridium_sordellii_W2945__.RAST.CDS.1826

80. isopentadecanoyl-glycerol-3-phosphate O-acyltransferase, EC 2.3.1.15
   Glycerol 3-phosphate + H+ + fa3coa,Iso-C15:0 CoA Isopentadecanoyl-CoA => 1-isopentadecanoyl-sn-glycerol 3-phosphate (13-methyl-tetradecanoyl, iso-C15) + CoA  (cytoplasm)
   Genes: Paeniclostridium_sordellii_W2945__.RAST.CDS.2224 and Paeniclostridium_sordellii_W2945__.RAST.CDS.2277

81. isopentadecanoyl-1-acylglycerol-3-phosphate O-acyltransferase, EC 2.3.1.51
   1-isopentadecanoyl-sn-glycerol 3-phosphate (13-methyl-tetradecanoyl, iso-C15) + fa3coa,Iso-C15:0 CoA Isopentadecanoyl-CoA => CoA + H+ + 1,2-diisopentadecanoyl-sn-glycerol 3-phosphate (13-methyl-tetradecanoyl, iso-C15)  (cytoplasm)
   Genes: Paeniclostridium_sordellii_W2945__.RAST.CDS.1476 or Paeniclostridium_sordellii_W2945__.RAST.CDS.1442

82. isopentadecanoyl-phosphatidate cytidylyltransferase, EC 2.7.7.41
   CTP + H+ + 1,2-diisopentadecanoyl-sn-glycerol 3-phosphate (13-methyl-tetradecanoyl, iso-C15) => CDP-1,2-diisopentadecanoylglycerol (13-methyl-tetradecanoyl, iso-C15) + Diphosphate  (cytoplasm)
   Genes: Paeniclostridium_sordellii_W2945__.RAST.CDS.1839

83. isopentadecanoyl-CDPdiacylglycerolsn-glycerol-3-phosphate 3-phosphatidyltransferase, EC 2.7.8.5
   CDP-1,2-diisopentadecanoylglycerol (13-methyl-tetradecanoyl, iso-C15) + Glycerol 3-phosphate => CMP + H+ + Phosphatidylglycerophosphate (13-methyltetradecanoyl, iso-C15)  (cytoplasm)
   Genes: Paeniclostridium_sordellii_W2945__.RAST.CDS.1826 or Paeniclostridium_sordellii_W2945__.RAST.CDS.385

84. isohexadecanoyl-glycerol-3-phosphate O-acyltransferase, EC 2.3.1.15
   Glycerol 3-phosphate + H+ + fa6coa,Iso-C16:0 CoA Isohexadecanoyl-CoA => 1-isohexadecanoyl-sn-glycerol 3-phosphate (14-methyl-pentadecanoyl, iso-C16) + CoA  (cytoplasm)
   Genes: Paeniclostridium_sordellii_W2945__.RAST.CDS.2277 and Paeniclostridium_sordellii_W2945__.RAST.CDS.2224

85. isohexadecanoyl-1-acylglycerol-3-phosphate O-acyltransferase, EC 2.3.1.51
   1-isohexadecanoyl-sn-glycerol 3-phosphate (14-methyl-pentadecanoyl, iso-C16) + fa6coa,Iso-C16:0 CoA Isohexadecanoyl-CoA => CoA + H+ + 1,2-diisohexadecanoyl-sn-glycerol 3-phosphate (14-methyl-pentadecanoyl, iso-C16)  (cytoplasm)
   Genes: Paeniclostridium_sordellii_W2945__.RAST.CDS.1476 or Paeniclostridium_sordellii_W2945__.RAST.CDS.1442

86. isohexadecanoyl-phosphatidate cytidylyltransferase, EC 2.7.7.41
   CTP + H+ + 1,2-diisohexadecanoyl-sn-glycerol 3-phosphate (14-methyl-pentadecanoyl, iso-C16) => CDP-1,2-diisohexadecanoylglycerol (14-methyl-pentadecanoyl, iso-C16) + Diphosphate  (cytoplasm)
   Genes: Paeniclostridium_sordellii_W2945__.RAST.CDS.1839

87. isohexadecanoyl-CDPdiacylglycerolsn-glycerol-3-phosphate 3-phosphatidyltransferase, EC 2.7.8.5
   CDP-1,2-diisohexadecanoylglycerol (14-methyl-pentadecanoyl, iso-C16) + Glycerol 3-phosphate => CMP + H+ + Phosphatidylglycerophosphate (14-methylpentadecanoyl, iso-C16)  (cytoplasm)
   Genes: Paeniclostridium_sordellii_W2945__.RAST.CDS.1826 or Paeniclostridium_sordellii_W2945__.RAST.CDS.385

88. isoheptadecanoyl-glycerol-3-phosphate O-acyltransferase, EC 2.3.1.15
   Glycerol 3-phosphate + fa11coa, Iso-C17:0 CoA Isoheptadecanoyl-CoA => 1-isoheptadecanoyl-sn-glycerol 3-phosphate (15-methyl-hexadecanoyl, iso-C17) + CoA  (cytoplasm)
   Genes: Paeniclostridium_sordellii_W2945__.RAST.CDS.2277 and Paeniclostridium_sordellii_W2945__.RAST.CDS.2224

89. isoheptadecanoyl-1-acylglycerol-3-phosphate O-acyltransferase, EC 2.3.1.51
   1-isoheptadecanoyl-sn-glycerol 3-phosphate (15-methyl-hexadecanoyl, iso-C17) + fa11coa, Iso-C17:0 CoA Isoheptadecanoyl-CoA => CoA + 1,2-diisoheptadecanoyl-sn-glycerol 3-phosphate (15-methyl-hexadecanoyl, iso-C17)  (cytoplasm)
   Genes: Paeniclostridium_sordellii_W2945__.RAST.CDS.1442 or Paeniclostridium_sordellii_W2945__.RAST.CDS.1476

90. isoheptadecanoyl-phosphatidate cytidylyltransferase, EC 2.7.7.41
   CTP + H+ + 1,2-diisoheptadecanoyl-sn-glycerol 3-phosphate (15-methyl-hexadecanoyl, iso-C17) => CDP-1,2-diisoheptadecanoylglycerol (15-methyl-hexadecanoyl, iso-C17) + Diphosphate  (cytoplasm)
   Genes: Paeniclostridium_sordellii_W2945__.RAST.CDS.1839

91. isoheptadecanoyl-CDPdiacylglycerolsn-glycerol-3-phosphate 3-phosphatidyltransferase, EC 2.7.8.5
   CDP-1,2-diisoheptadecanoylglycerol (15-methyl-hexadecanoyl, iso-C17) + Glycerol 3-phosphate => CMP + H+ + Phosphatidylglycerophosphate (15-methyl-hexadecanoyl, iso-C17)  (cytoplasm)
   Genes: Paeniclostridium_sordellii_W2945__.RAST.CDS.385 or Paeniclostridium_sordellii_W2945__.RAST.CDS.1826

92. isoheptadecanoyl-Phosphatidylglycerophosphate phosphohydrolase, EC 3.1.3.27
   H2O + Phosphatidylglycerophosphate (15-methyl-hexadecanoyl, iso-C17) => Phosphatidylglycerol (15-methyl-hexadecanoyl, iso-C17) + phosphate  (cytoplasm)

93. isoheptadecanoyl-CDPdiacylglycerol-serine O-phosphatidyltransferase, EC 2.7.8.8
   CDP-1,2-diisoheptadecanoylglycerol (15-methyl-hexadecanoyl, iso-C17) + L-serine => CMP + H+ + Phosphatidylserine (15-methyl-hexadecanoyl, iso-C17)  (cytoplasm)

94. isoheptadecanoyl-phosphatidylserine decarboxylase, EC 4.1.1.65
   H+ + Phosphatidylserine (15-methyl-hexadecanoyl, iso-C17) => CO2 + Phosphatidylethanolamine (15-methyl-hexadecanoyl, iso-C17)  (cytoplasm)

95. glycerol-3-phosphate cytidylyltransferase, EC 2.7.7.39
   CTP + Glycerol 3-phosphate + H+ => CDPglycerol + Diphosphate  (cytoplasm)

96. glycerol-3-phosphate dehydrogenase (NADP), EC 1.1.1.94
   Glycerol 3-phosphate + NADP+ => Dihydroxyacetone phosphate + H+ + NADPH  (cytoplasm)
   Genes: Paeniclostridium_sordellii_W2945__.RAST.CDS.361 or Paeniclostridium_sordellii_W2945__.RAST.CDS.2225

97. Phosphatidylserine syntase (n-C18:0), EC 2.7.8.8
   CDP-1,2-dioctadecanoylglycerol + L-serine => CMP + H+ + phosphatidylserine (dioctadecanoyl, n-C18:0)  (cytoplasm)

98. Phosphatidylserine decarboxylase (n-C18:0), EC 4.1.1.65
   H+ + phosphatidylserine (dioctadecanoyl, n-C18:0) => CO2 + phosphatidylethanolamine (dioctadecanoyl, n-C18:0)  (cytoplasm)

99. apolipoprotein N acyl transferase, EC 2.3.1.-
   Acetyl-CoA + H2O + 2,3,4,5-Tetrahydrodipicolinate <=> N Acetyl L 2 amino 6 oxopimelate + CoA  (cytoplasm)
   Genes: Paeniclostridium_sordellii_W2945__.RAST.CDS.522

100. 6-carboxyhexanoate-CoA ligase, EC 6.2.1.14
   ATP + CoA + Pimelate => AMP + Pimeloyl-CoA + Diphosphate  (cytoplasm)
   Genes: Paeniclostridium_sordellii_W2945__.RAST.CDS.1974

101. diacylglycerol kinase (n-C12:0), EC 2.7.1.107
   1,2-Diacyl-sn-glycerol (didodecanoyl, n-C12:0) + ATP => ADP + H+ + 1,2-didodecanoyl-sn-glycerol 3-phosphate  (cytoplasm)
   Genes: Paeniclostridium_sordellii_W2945__.RAST.CDS.239

102. diacylglycerol kinase (n-C14:0), EC 2.7.1.107
   1,2-Diacyl-sn-glycerol (ditetradecanoyl, n-C14:0) + ATP => ADP + H+ + 1,2-ditetradecanoyl-sn-glycerol 3-phosphate  (cytoplasm)
   Genes: Paeniclostridium_sordellii_W2945__.RAST.CDS.239

103. diacylglycerol kinase (n-C14:1), EC 2.7.1.107
   1,2-Diacyl-sn-glycerol (ditetradec-7-enoyl, n-C14:1) + ATP => ADP + H+ + 1,2-ditetradec-7-enoyl-sn-glycerol 3-phosphate  (cytoplasm)
   Genes: Paeniclostridium_sordellii_W2945__.RAST.CDS.239

104. diacylglycerol kinase (n-C16:0), EC 2.7.1.107
   1,2-Diacyl-sn-glycerol (dihexadecanoyl, n-C16:0) + ATP => ADP + H+ + 1,2-dihexadecanoyl-sn-glycerol 3-phosphate  (cytoplasm)
   Genes: Paeniclostridium_sordellii_W2945__.RAST.CDS.239

105. diacylglycerol kinase (n-C16:1), EC 2.7.1.107
   1,2-Diacyl-sn-glycerol (dihexadec-9-enoyl, n-C16:1) + ATP => ADP + H+ + 1,2-dihexadec-9-enoyl-sn-glycerol 3-phosphate  (cytoplasm)
   Genes: Paeniclostridium_sordellii_W2945__.RAST.CDS.239

106. diacylglycerol kinase (n-C18:0), EC 2.7.1.107
   1,2-Diacyl-sn-glycerol (dioctadecanoyl, n-C18:0) + ATP => ADP + H+ + 1,2-dioctadecanoyl-sn-glycerol 3-phosphate  (cytoplasm)
   Genes: Paeniclostridium_sordellii_W2945__.RAST.CDS.239

107. diacylglycerol kinase (n-C18:1), EC 2.7.1.107
   1,2-Diacyl-sn-glycerol (dioctadec-11-enoyl, n-C18:1) + ATP => ADP + H+ + 1,2-dioctadec-11-enoyl-sn-glycerol 3-phosphate  (cytoplasm)
   Genes: Paeniclostridium_sordellii_W2945__.RAST.CDS.239

108. anteisoheptadecanoyl-Diacylglycerol kinase, EC 2.7.1.107
   1,2-Dianteisoheptadecanoyl-sn-glycerol + ATP => ADP + H+ + 1,2-dianteisoheptadecanoyl-sn-glycerol 3-phosphate (14-methyl-hexadecanoyl, anteiso-C17)  (cytoplasm)
   Genes: Paeniclostridium_sordellii_W2945__.RAST.CDS.239

109. anteisopentadecanoyl-Diacylglycerol kinase, EC 2.7.1.107
   1,2-Dianteisopentadecanoyl-sn-glycerol + ATP => ADP + H+ + 1,2-dianteisopentadecanoyl-sn-glycerol 3-phosphate (12-methyl-tetradecanoyl, anteiso-C15)  (cytoplasm)
   Genes: Paeniclostridium_sordellii_W2945__.RAST.CDS.239

110. isoheptadecanoyl-Diacylglycerol kinase, EC 2.7.1.107
   1,2-Diisoheptadecanoyl-sn-glycerol + ATP => ADP + H+ + 1,2-diisoheptadecanoyl-sn-glycerol 3-phosphate (15-methyl-hexadecanoyl, iso-C17)  (cytoplasm)
   Genes: Paeniclostridium_sordellii_W2945__.RAST.CDS.239

111. isohexadecanoyl-Diacylglycerol kinase, EC 2.7.1.107
   1,2-Diisohexadecanoyl-sn-glycerol + ATP => ADP + H+ + 1,2-diisohexadecanoyl-sn-glycerol 3-phosphate (14-methyl-pentadecanoyl, iso-C16)  (cytoplasm)
   Genes: Paeniclostridium_sordellii_W2945__.RAST.CDS.239

112. isopentadecanoyl-Diacylglycerol kinase, EC 2.7.1.107
   1,2-Diisopentadecanoyl-sn-glycerol + ATP => ADP + H+ + 1,2-diisopentadecanoyl-sn-glycerol 3-phosphate (13-methyl-tetradecanoyl, iso-C15)  (cytoplasm)
   Genes: Paeniclostridium_sordellii_W2945__.RAST.CDS.239

113. isotetradecanoyl-Diacylglycerol kinase, EC 2.7.1.107
   1,2-Diisotetradecanoyl-sn-glycerol + ATP => ADP + H+ + 1,2-diisotetradecanoyl-sn-glycerol 3-phosphate (12-methyl-tridecanoyl, iso-C14)  (cytoplasm)
   Genes: Paeniclostridium_sordellii_W2945__.RAST.CDS.239

114. Lysophospholipase L1 (2-acylglycerophosphoethanolamine, n-C12:0), EC 3.1.1.5
   1-Acyl-sn-glycero-3-phosphoethanolamine (n-C12:0) + H2O => laurate + sn-Glycero-3-phosphoethanolamine + H+  (cytoplasm)
   Genes: Paeniclostridium_sordellii_W2945__.RAST.CDS.2801

115. Lysophospholipase L1 (2-acylglycerophosphoethanolamine, n-C14:0), EC 3.1.1.5
   1-Acyl-sn-glycero-3-phosphoethanolamine (n-C14:0) + H2O => sn-Glycero-3-phosphoethanolamine + H+ + tetradecanoate (n-C14:0)  (cytoplasm)
   Genes: Paeniclostridium_sordellii_W2945__.RAST.CDS.2801

116. Lysophospholipase L1 (2-acylglycerophosphoethanolamine, n-C14:1), EC 3.1.1.5
   1-Acyl-sn-glycero-3-phosphoethanolamine (n-C14:1) + H2O => sn-Glycero-3-phosphoethanolamine + H+ + tetradecenoate (n-C14:1)  (cytoplasm)
   Genes: Paeniclostridium_sordellii_W2945__.RAST.CDS.2801

117. Lysophospholipase L1 (2-acylglycerophosphoethanolamine, n-C16:0), EC 3.1.1.5
   1-Acyl-sn-glycero-3-phosphoethanolamine (n-C16:0) + H2O => sn-Glycero-3-phosphoethanolamine + H+ + Hexadecanoate (n-C16:0)  (cytoplasm)
   Genes: Paeniclostridium_sordellii_W2945__.RAST.CDS.2801

118. Lysophospholipase L1 (2-acylglycerophosphoethanolamine, n-C16:1), EC 3.1.1.5
   1-Acyl-sn-glycero-3-phosphoethanolamine (n-C16:1) + H2O => sn-Glycero-3-phosphoethanolamine + H+ + Hexadecenoate (n-C16:1)  (cytoplasm)
   Genes: Paeniclostridium_sordellii_W2945__.RAST.CDS.2801

119. Lysophospholipase L1 (2-acylglycerophosphoethanolamine, n-C18:0), EC 3.1.1.5
   1-Acyl-sn-glycero-3-phosphoethanolamine (n-C18:0) + H2O => sn-Glycero-3-phosphoethanolamine + H+ + octadecanoate (n-C18:0)  (cytoplasm)
   Genes: Paeniclostridium_sordellii_W2945__.RAST.CDS.2801

120. Lysophospholipase L1 (2-acylglycerophosphoethanolamine, n-C18:1), EC 3.1.1.5
   1-Acyl-sn-glycero-3-phosphoethanolamine (n-C18:1) + H2O => sn-Glycero-3-phosphoethanolamine + H+ + octadecenoate (n-C18:1)  (cytoplasm)
   Genes: Paeniclostridium_sordellii_W2945__.RAST.CDS.2801

121. Lysophospholipase L1 (2-acylglycerophosphoglycerol, n-C12:0), EC 3.1.1.5
   1-Acyl-sn-glycero-3-phosphoglycerol (n-C12:0) + H2O => laurate + Glycerophosphoglycerol + H+  (cytoplasm)
   Genes: Paeniclostridium_sordellii_W2945__.RAST.CDS.2801

122. Lysophospholipase L1 (2-acylglycerophosphoglycerol, n-C14:0), EC 3.1.1.5
   1-Acyl-sn-glycero-3-phosphoglycerol (n-C14:0) + H2O => Glycerophosphoglycerol + H+ + tetradecanoate (n-C14:0)  (cytoplasm)
   Genes: Paeniclostridium_sordellii_W2945__.RAST.CDS.2801

123. Lysophospholipase L1 (2-acylglycerophosphoglycerol, n-C14:1), EC 3.1.1.5
   1-Acyl-sn-glycero-3-phosphoglycerol (n-C14:1) + H2O => Glycerophosphoglycerol + H+ + tetradecenoate (n-C14:1)  (cytoplasm)
   Genes: Paeniclostridium_sordellii_W2945__.RAST.CDS.2801

124. Lysophospholipase L1 (2-acylglycerophosphoglycerol, n-C16:0), EC 3.1.1.5
   1-Acyl-sn-glycero-3-phosphoglycerol (n-C16:0) + H2O => Glycerophosphoglycerol + H+ + Hexadecanoate (n-C16:0)  (cytoplasm)
   Genes: Paeniclostridium_sordellii_W2945__.RAST.CDS.2801

125. Lysophospholipase L1 (2-acylglycerophosphoglycerol, n-C16:1), EC 3.1.1.5
   1-Acyl-sn-glycero-3-phosphoglycerol (n-C16:1) + H2O => Glycerophosphoglycerol + H+ + Hexadecenoate (n-C16:1)  (cytoplasm)
   Genes: Paeniclostridium_sordellii_W2945__.RAST.CDS.2801

126. Lysophospholipase L1 (2-acylglycerophosphoglycerol, n-C18:0), EC 3.1.1.5
   1-Acyl-sn-glycero-3-phosphoglycerol (n-C18:0) + H2O => Glycerophosphoglycerol + H+ + octadecanoate (n-C18:0)  (cytoplasm)
   Genes: Paeniclostridium_sordellii_W2945__.RAST.CDS.2801

127. Lysophospholipase L1 (2-acylglycerophosphoglycerol, n-C18:1), EC 3.1.1.5
   1-Acyl-sn-glycero-3-phosphoglycerol (n-C18:1) + H2O => Glycerophosphoglycerol + H+ + octadecenoate (n-C18:1)  (cytoplasm)
   Genes: Paeniclostridium_sordellii_W2945__.RAST.CDS.2801

128. Lysophospholipase L2 (2-acylglycerophosphotidate, n-C12:0), EC 3.1.1.5
   2-dodecanoyl-sn-glycerol 3-phosphate + H2O => laurate + Glycerol 3-phosphate + 2 H+  (cytoplasm)
   Genes: Paeniclostridium_sordellii_W2945__.RAST.CDS.2801

129. Lysophospholipase L2 (2-acylglycerophosphotidate, n-C14:0), EC 3.1.1.5
   2-tetradecanoyl-sn-glycerol 3-phosphate + H2O => Glycerol 3-phosphate + 2 H+ + tetradecanoate (n-C14:0)  (cytoplasm)
   Genes: Paeniclostridium_sordellii_W2945__.RAST.CDS.2801

130. Lysophospholipase L2 (2-acylglycerophosphotidate, n-C14:1), EC 3.1.1.5
   2-tetradec-7-enoyl-sn-glycerol 3-phosphate + H2O => Glycerol 3-phosphate + 2 H+ + tetradecenoate (n-C14:1)  (cytoplasm)
   Genes: Paeniclostridium_sordellii_W2945__.RAST.CDS.2801

131. Lysophospholipase L2 (2-acylglycerophosphotidate, n-C16:0), EC 3.1.1.5
   2-hexadecanoyl-sn-glycerol 3-phosphate + H2O => Glycerol 3-phosphate + 2 H+ + Hexadecanoate (n-C16:0)  (cytoplasm)
   Genes: Paeniclostridium_sordellii_W2945__.RAST.CDS.2801

132. Lysophospholipase L2 (2-acylglycerophosphotidate, n-C16:1), EC 3.1.1.5
   2-hexadec-9-enoyl-sn-glycerol 3-phosphate + H2O => Glycerol 3-phosphate + 2 H+ + Hexadecenoate (n-C16:1)  (cytoplasm)
   Genes: Paeniclostridium_sordellii_W2945__.RAST.CDS.2801

133. Lysophospholipase L2 (2-acylglycerophosphotidate, n-C18:0), EC 3.1.1.5
   2-octadecanoyl-sn-glycerol 3-phosphate + H2O => Glycerol 3-phosphate + 2 H+ + octadecanoate (n-C18:0)  (cytoplasm)
   Genes: Paeniclostridium_sordellii_W2945__.RAST.CDS.2801

134. Lysophospholipase L2 (2-acylglycerophosphotidate, n-C18:1), EC 3.1.1.5
   2-octadec-11-enoyl-sn-glycerol 3-phosphate + H2O => Glycerol 3-phosphate + 2 H+ + octadecenoate (n-C18:1)  (cytoplasm)
   Genes: Paeniclostridium_sordellii_W2945__.RAST.CDS.2801

135. Lysophospholipase L2 (2-acylglycerophosphoethanolamine, n-C12:0), EC 3.1.1.5
   2-Acyl-sn-glycero-3-phosphoethanolamine (n-C12:0) + H2O => laurate + sn-Glycero-3-phosphoethanolamine + H+  (cytoplasm)
   Genes: Paeniclostridium_sordellii_W2945__.RAST.CDS.2801

136. Lysophospholipase L2 (2-acylglycerophosphoethanolamine, n-C14:0), EC 3.1.1.5
   2-Acyl-sn-glycero-3-phosphoethanolamine (n-C14:0) + H2O => sn-Glycero-3-phosphoethanolamine + H+ + tetradecanoate (n-C14:0)  (cytoplasm)
   Genes: Paeniclostridium_sordellii_W2945__.RAST.CDS.2801

137. Lysophospholipase L2 (2-acylglycerophosphoethanolamine, n-C14:1), EC 3.1.1.5
   2-Acyl-sn-glycero-3-phosphoethanolamine (n-C14:1) + H2O => sn-Glycero-3-phosphoethanolamine + H+ + tetradecenoate (n-C14:1)  (cytoplasm)
   Genes: Paeniclostridium_sordellii_W2945__.RAST.CDS.2801

138. Lysophospholipase L2 (2-acylglycerophosphoethanolamine, n-C16:0), EC 3.1.1.5
   2-Acyl-sn-glycero-3-phosphoethanolamine (n-C16:0) + H2O => sn-Glycero-3-phosphoethanolamine + H+ + Hexadecanoate (n-C16:0)  (cytoplasm)
   Genes: Paeniclostridium_sordellii_W2945__.RAST.CDS.2801

139. Lysophospholipase L2 (2-acylglycerophosphoethanolamine, n-C16:1), EC 3.1.1.5
   2-Acyl-sn-glycero-3-phosphoethanolamine (n-C16:1) + H2O => sn-Glycero-3-phosphoethanolamine + H+ + Hexadecenoate (n-C16:1)  (cytoplasm)
   Genes: Paeniclostridium_sordellii_W2945__.RAST.CDS.2801

140. Lysophospholipase L2 (2-acylglycerophosphoethanolamine, n-C18:0), EC 3.1.1.5
   2-Acyl-sn-glycero-3-phosphoethanolamine (n-C18:0) + H2O => sn-Glycero-3-phosphoethanolamine + H+ + octadecanoate (n-C18:0)  (cytoplasm)
   Genes: Paeniclostridium_sordellii_W2945__.RAST.CDS.2801

141. Lysophospholipase L2 (2-acylglycerophosphoethanolamine, n-C18:1), EC 3.1.1.5
   2-Acyl-sn-glycero-3-phosphoethanolamine (n-C18:1) + H2O => sn-Glycero-3-phosphoethanolamine + H+ + octadecenoate (n-C18:1)  (cytoplasm)
   Genes: Paeniclostridium_sordellii_W2945__.RAST.CDS.2801

142. Lysophospholipase L2 (2-acylglycerophosphoglycerol, n-C12:0), EC 3.1.1.5
   2-Acyl-sn-glycero-3-phosphoglycerol (n-C12:0) + H2O => laurate + Glycerophosphoglycerol + H+  (cytoplasm)
   Genes: Paeniclostridium_sordellii_W2945__.RAST.CDS.2801

143. Lysophospholipase L2 (2-acylglycerophosphoglycerol, n-C14:0), EC 3.1.1.5
   2-Acyl-sn-glycero-3-phosphoglycerol (n-C14:0) + H2O => Glycerophosphoglycerol + H+ + tetradecanoate (n-C14:0)  (cytoplasm)
   Genes: Paeniclostridium_sordellii_W2945__.RAST.CDS.2801

144. Lysophospholipase L2 (2-acylglycerophosphoglycerol, n-C14:1), EC 3.1.1.5
   2-Acyl-sn-glycero-3-phosphoglycerol (n-C14:1) + H2O => Glycerophosphoglycerol + H+ + tetradecenoate (n-C14:1)  (cytoplasm)
   Genes: Paeniclostridium_sordellii_W2945__.RAST.CDS.2801

145. Lysophospholipase L2 (2-acylglycerophosphoglycerol, n-C16:0), EC 3.1.1.5
   2-Acyl-sn-glycero-3-phosphoglycerol (n-C16:0) + H2O => Glycerophosphoglycerol + H+ + Hexadecanoate (n-C16:0)  (cytoplasm)
   Genes: Paeniclostridium_sordellii_W2945__.RAST.CDS.2801

146. Lysophospholipase L2 (2-acylglycerophosphoglycerol, n-C16:1), EC 3.1.1.5
   2-Acyl-sn-glycero-3-phosphoglycerol (n-C16:1) + H2O => Glycerophosphoglycerol + H+ + Hexadecenoate (n-C16:1)  (cytoplasm)
   Genes: Paeniclostridium_sordellii_W2945__.RAST.CDS.2801

147. Lysophospholipase L2 (2-acylglycerophosphoglycerol, n-C18:0), EC 3.1.1.5
   2-Acyl-sn-glycero-3-phosphoglycerol (n-C18:0) + H2O => Glycerophosphoglycerol + H+ + octadecanoate (n-C18:0)  (cytoplasm)
   Genes: Paeniclostridium_sordellii_W2945__.RAST.CDS.2801

148. Lysophospholipase L2 (2-acylglycerophosphoglycerol, n-C18:1), EC 3.1.1.5
   2-Acyl-sn-glycero-3-phosphoglycerol (n-C18:1) + H2O => Glycerophosphoglycerol + H+ + octadecenoate (n-C18:1)  (cytoplasm)
   Genes: Paeniclostridium_sordellii_W2945__.RAST.CDS.2801